Pyrimidine metabolism in Arabidopsis thaliana
Subsystem of Path2Models BMID000000140799, a genome-scale metabolic model of Arabidopsis thaliana. It holds 77 reactions and 117 genes.
The model assigns no subsystems; reactions are grouped by the KEGG pathway of their KEGG reaction, so a group may be only a fragment of its pathway. Arrows are two-way because the pipeline did not curate directions.

1. ATP:UMP phosphotransferase (MNXR56029_i), EC 2.7.4.14, 2.7.4.22, 2.7.4.25, 2.7.4.4
   UDP + ADP <=> ATP + UMP(2-)  (intracellular)
   Genes: AT3G18680 or AT3G60180 or AT4G25280 or PYR6 [AT5G26667]
   KEGG R00158

2. UDP phosphohydrolase (MNXR55754_i), EC 3.1.3.31, 3.6.1.15, 3.6.1.22, 3.6.1.42, 3.6.1.5, 3.6.1.6, 3.6.1.9, 3.6.4.9
   UDP + H2O <=> H(+) + UMP(2-) + phosphate  (intracellular)
   Genes: AT1G14230 or AT1G14240 or AT1G14250 or AT2G02970 or APY1 [AT3G04080] or APY2 [AT5G18280]
   KEGG R00155

3. UMP:diphosphate phospho-alpha-D-ribosyltransferase (MNXR56037_i), EC 2.4.2.9
   uracil + 5-phosphoribosyl diphosphate <=> diphosphate(3-) + UMP(2-)  (intracellular)
   Genes: UPP [AT3G53900]
   KEGG R00966

4. Orotidine-5'-phosphate:diphosphate phospho-alpha-D-ribosyl-transferase (MNXR55810_i), EC 2.4.2.10
   orotate + 5-phosphoribosyl diphosphate <=> diphosphate(3-) + orotidine 5'-phosphate(3-)  (intracellular)
   Genes: AT3G54470
   KEGG R01870

5. orotidine-5'-phosphate carboxy-lyase (UMP-forming) (MNXR3967_i), EC 4.1.1.23
   H(+) + orotidine 5'-phosphate(3-) <=> CO(2) + UMP(2-)  (intracellular)
   Genes: AT3G54470
   KEGG R00965

6. N-Carbamoyl-beta-alanine amidohydrolase (MNXR5290_i), EC 3.5.1.6
   2 H(+) + H2O + N-carbamoyl-beta-alaninate <=> CO(2) + beta-alanine zwitterion + NH4(+)  (intracellular)
   Genes: BETA-UP [AT5G64370]
   KEGG R00905

7. 3-Ureidoisobutyrate amidohydrolase (MNXR59693_i), EC 3.5.1.6
   2 H(+) + 3-ureido-isobutyrate + H2O <=> CO(2) + NH4(+) + 3-aminoisobutyric acid  (intracellular)
   Genes: BETA-UP [AT5G64370]
   KEGG R04666

8. UTP:ammonia ligase (ADP-forming) (MNXR1317_i), EC 6.3.4.2
   2 H(+) + CTP(3-) + ADP + phosphate <=> UTP (3-) + NH4(+) + ATP  (intracellular)
   Genes: AT1G30820 or AT2G34890 or emb2742 [AT3G12670] or AT4G02120 or AT4G20320
   KEGG R00571

9. Cytidine aminohydrolase (MNXR1374_i), EC 3.5.4.5
   H(+) + H2O + cytidine <=> NH4(+) + uridine  (intracellular)
   Genes: CDA1 [AT2G19570]
   KEGG R01878

10. dCMP aminohydrolase (MNXR1461_i), EC 3.5.4.12, 3.5.4.14
   H(+) + H2O + dCMP(2-) <=> NH4(+) + dUMP  (intracellular)
   Genes: AT3G48540
   KEGG R01663

11. dUTP nucleotidohydrolase (MNXR1816_i), EC 3.6.1.19, 3.6.1.23
   H2O + dUTP(3-) <=> H(+) + diphosphate(3-) + dUMP  (intracellular)
   Genes: DUT1 [AT3G46940] or AT4G13720
   KEGG R02100

12. ATP:dUMP phosphotransferase (MNXR56041_i), EC 2.7.4.14, 2.7.4.22, 2.7.4.25, 2.7.4.4, 2.7.4.9, 2.7.4.-
   dUDP + ADP <=> dUMP + ATP  (intracellular)
   Genes: ZEU1 [AT5G59440]
   KEGG R02098

13. ATP:deoxyuridine 5'-phosphotransferase (MNXR1812_i), EC 2.7.1.21, 2.7.1.76
   H(+) + dUMP + ADP <=> ATP + 2'-deoxyuridine  (intracellular)
   Genes: TK1a [AT3G07800] or TK1b [AT5G23070]
   KEGG R02099

14. Deoxycytidine aminohydrolase (MNXR1478_i), EC 3.5.4.14, 3.5.4.5
   H(+) + H2O + 2'-deoxycytidine <=> NH4(+) + 2'-deoxyuridine  (intracellular)
   Genes: CDA1 [AT2G19570]
   KEGG R02485

15. 5,10-Methylenetetrahydrofolate:dUMP C-methyltransferase (MNXR5095_i), EC 2.1.1.45
   (6R)-5,10-methylenetetrahydrofolate + dUMP <=> dTMP + dihydrofolate(2-)  (intracellular)
   Genes: THY-1 [AT2G16370] or THY-2 [AT4G34570]
   KEGG R02101

16. ATP:dTMP phosphotransferase (MNXR55303_i), EC 2.7.4.12, 2.7.4.9
   dTDP + ADP <=> dTMP + ATP  (intracellular)
   Genes: ZEU1 [AT5G59440]
   KEGG R02094

17. dTDP phosphohydrolase (MNXR59078_i), EC 3.1.3.2, 3.6.1.15, 3.6.1.5
   dTDP + H2O <=> H(+) + dTMP + phosphate  (intracellular)
   Genes: AT1G14230 or AT1G14240 or AT1G14250 or AT2G02970 or APY1 [AT3G04080] or APY2 [AT5G18280]
   KEGG R02092

18. Thymidylate 5'-phosphohydrolase (MNXR3878_i), EC 3.1.3.35, 3.1.3.5
   H2O + dTMP <=> thymidine + phosphate  (intracellular)
   Genes: AT1G72880 or AT2G38680 or AT4G14930
   KEGG R01569

19. ATP:thymidine 5'-phosphotransferase (MNXR5091_i), EC 2.7.1.21
   H(+) + dTMP + ADP <=> ATP + thymidine  (intracellular)
   Genes: TK1a [AT3G07800] or TK1b [AT5G23070]
   KEGG R01567

20. UTP:RNA uridylyltransferase (MNXR59158_i), EC 2.7.7.48, 2.7.7.52, 2.7.7.6
   diphosphate(3-) + A 3'-phosphopolynucleotide <=> UTP (3-) + A 3'-phosphopolynucleotide  (intracellular)
   Genes: AT1G01210 or AT1G06790 or NRPB10 [AT1G11475] or NRPA2 [AT1G29940] or AT1G53690 or NRPB8A [AT1G54250] or RPAC43 [AT1G60620] or ATRPAC42 [AT1G60850] or AT1G61700 or NRPB6B [AT2G04630] or NRPE3B [AT2G15400] or NRPB3 [AT2G15430] or RPC14 [AT2G29540] or RPB5D [AT2G41340] or AT3G13940 or NRPB9A [AT3G16980] or NRPB5 [AT3G22320] or AT3G25940 or AT3G49000 or NRPB11 [AT3G52090] or RPB5E [AT3G54490] or NRPE5 [AT3G57080] or NRPA1 [AT3G57660] or NRPB8B [AT3G59600] or AT4G01590 or AT4G07950 or NRPD4 [AT4G15950] or NRPB9B [AT4G16265] or NRPB2 [AT4G21710] or AT4G25180 or NRPB1 [AT4G35800] or AT5G09380 or NRPB4 [AT5G09920] or AT5G23710 or NRPB12 [AT5G41010] or NRPC2 [AT5G45140] or AT5G49530 or NRPB6A [AT5G51940] or RPB5C [AT5G57980] or NRPB7 [AT5G59180] or NRPC1 [AT5G60040] or rpoC2 [ArthCp012] or rpoC1 [ArthCp013] or rpoB [ArthCp014] or rpoA [ArthCp055]
   KEGG R00443

21. polyribonucleotide:phosphate uridylyltransferase (MNXR59153_i), EC 2.7.7.8
   UDP + A 3'-phosphopolynucleotide <=> A 3'-phosphopolynucleotide + phosphate  (intracellular)
   Genes: RIF10 [AT3G03710] or AT5G14580
   KEGG R00438

22. CTP:RNA cytidylyltransferase (DNA-directed) (MNXR59157_i), EC 2.7.7.48, 2.7.7.6
   A 3'-phosphopolynucleotide + CTP(3-) <=> diphosphate(3-) + A 3'-phosphopolynucleotide  (intracellular)
   Genes: AT1G01210 or AT1G06790 or NRPB10 [AT1G11475] or NRPA2 [AT1G29940] or AT1G53690 or NRPB8A [AT1G54250] or RPAC43 [AT1G60620] or ATRPAC42 [AT1G60850] or AT1G61700 or NRPB6B [AT2G04630] or NRPE3B [AT2G15400] or NRPB3 [AT2G15430] or RPC14 [AT2G29540] or RPB5D [AT2G41340] or AT3G13940 or NRPB9A [AT3G16980] or NRPB5 [AT3G22320] or AT3G25940 or AT3G49000 or NRPB11 [AT3G52090] or RPB5E [AT3G54490] or NRPE5 [AT3G57080] or NRPA1 [AT3G57660] or NRPB8B [AT3G59600] or AT4G01590 or AT4G07950 or NRPD4 [AT4G15950] or NRPB9B [AT4G16265] or NRPB2 [AT4G21710] or AT4G25180 or NRPB1 [AT4G35800] or AT5G09380 or NRPB4 [AT5G09920] or AT5G23710 or NRPB12 [AT5G41010] or NRPC2 [AT5G45140] or AT5G49530 or NRPB6A [AT5G51940] or RPB5C [AT5G57980] or NRPB7 [AT5G59180] or NRPC1 [AT5G60040] or rpoC2 [ArthCp012] or rpoC1 [ArthCp013] or rpoB [ArthCp014] or rpoA [ArthCp055]
   KEGG R00442

23. polyribonucleotide:phosphate cytidylyltransferase (MNXR59155_i), EC 2.7.7.8
   CDP + A 3'-phosphopolynucleotide <=> A 3'-phosphopolynucleotide + phosphate  (intracellular)
   Genes: RIF10 [AT3G03710] or AT5G14580
   KEGG R00440

24. Deoxycytidine triphosphate:DNA deoxynucleotidyltransferase (DNA-directed) (MNXR14584_i), EC 2.7.7.7
   diphosphate(3-) + DNA <=> dCTP(3-) + DNA  (intracellular)
   Genes: TIL1 [AT1G08260] or POLD4 [AT1G09815] or POLGAMMA2 [AT1G50840] or EMB2813 [AT1G67320] or POLA2 [AT1G67630] or POLD3 [AT1G78650] or TIL2 [AT2G27120] or NF-YB11 [AT2G27470] or POLD2 [AT2G42120] or POLGAMMA1 [AT3G20540] or DPB2 [AT5G22110] or POLA3 [AT5G41880] or AT5G63960 or ICU2 [AT5G67100] or REV3 [AT1G67500]
   KEGG R00377

25. dCTP:uridine 5'-phosphotransferase (MNXR59354_i), EC 2.7.1.48
   2 H(+) + dCDP + UMP(2-) <=> uridine + dCTP(3-)  (intracellular)
   Genes: UKL3 [AT1G55810] or UKL2 [AT3G27190] or UKL5 [AT3G27440] or UKL4 [AT4G26510] or UK/UPRT1 [AT5G40870]
   KEGG R02327

26. dCTP:cytidine 5'-phosphotransferase (MNXR59359_i), EC 2.7.1.48
   2 H(+) + CMP + dCDP <=> cytidine + dCTP(3-)  (intracellular)
   Genes: UKL3 [AT1G55810] or UKL2 [AT3G27190] or UKL5 [AT3G27440] or UKL4 [AT4G26510] or UK/UPRT1 [AT5G40870]
   KEGG R02371

27. ATP:cytidine 5'-phosphotransferase (MNXR1376_i), EC 2.7.1.-, 2.7.1.48, 2.7.1.76
   H(+) + CMP + ADP <=> ATP + cytidine  (intracellular)
   Genes: UKL3 [AT1G55810] or UKL2 [AT3G27190] or UKL5 [AT3G27440] or UKL4 [AT4G26510] or UK/UPRT1 [AT5G40870]
   KEGG R00513

28. UTP:cytidine 5'-phosphotransferase (MNXR59163_i), EC 2.7.1.48
   2 H(+) + UDP + CMP <=> UTP (3-) + cytidine  (intracellular)
   Genes: UKL3 [AT1G55810] or UKL2 [AT3G27190] or UKL5 [AT3G27440] or UKL4 [AT4G26510] or UK/UPRT1 [AT5G40870]
   KEGG R00516

29. GTP:cytidine 5'-phosphotransferase (MNXR55181_i), EC 2.7.1.-, 2.7.1.48
   H(+) + cytidine + GTP <=> H(+) + GDP(2-) + CMP  (intracellular)
   Genes: UKL3 [AT1G55810] or UKL2 [AT3G27190] or UKL5 [AT3G27440] or UKL4 [AT4G26510] or UK/UPRT1 [AT5G40870]
   KEGG R00517

30. GTP:uridine 5'-phosphotransferase (MNXR56043_i), EC 2.7.1.48
   H(+) + uridine + GTP <=> H(+) + GDP(2-) + UMP(2-)  (intracellular)
   Genes: UKL3 [AT1G55810] or UKL2 [AT3G27190] or UKL5 [AT3G27440] or UKL4 [AT4G26510] or UK/UPRT1 [AT5G40870]
   KEGG R00968

31. ATP:uridine 5'-phosphotransferase (MNXR5306_i), EC 2.7.1.48
   H(+) + ADP + UMP(2-) <=> uridine + ATP  (intracellular)
   Genes: UKL3 [AT1G55810] or UKL2 [AT3G27190] or UKL5 [AT3G27440] or UKL4 [AT4G26510] or UK/UPRT1 [AT5G40870]
   KEGG R00964

32. UTP:uridine 5'-phosphotransferase (MNXR59210_i), EC 2.7.1.48
   2 H(+) + UDP + UMP(2-) <=> UTP (3-) + uridine  (intracellular)
   Genes: UKL3 [AT1G55810] or UKL2 [AT3G27190] or UKL5 [AT3G27440] or UKL4 [AT4G26510] or UK/UPRT1 [AT5G40870]
   KEGG R00967

33. ITP:uridine 5'-phosphotransferase (MNXR56044_i), EC 2.7.1.48
   2 H(+) + UMP(2-) + IDP <=> uridine + ITP(3-)  (intracellular)
   Genes: UKL3 [AT1G55810] or UKL2 [AT3G27190] or UKL5 [AT3G27440] or UKL4 [AT4G26510] or UK/UPRT1 [AT5G40870]
   KEGG R00970

34. ITP:cytidine 5'-phosphotransferase (MNXR59209_i), EC 2.7.1.48
   2 H(+) + CMP + IDP <=> cytidine + ITP(3-)  (intracellular)
   Genes: UKL3 [AT1G55810] or UKL2 [AT3G27190] or UKL5 [AT3G27440] or UKL4 [AT4G26510] or UK/UPRT1 [AT5G40870]
   KEGG R00962

35. dATP:cytidine 5'-phosphotransferase (MNXR59265_i), EC 2.7.1.48
   H(+) + CMP + dADP <=> dATP + cytidine  (intracellular)
   Genes: UKL3 [AT1G55810] or UKL2 [AT3G27190] or UKL5 [AT3G27440] or UKL4 [AT4G26510] or UK/UPRT1 [AT5G40870]
   KEGG R01548

36. dGTP:cytidine 5'-phosphotransferase (MNXR59318_i), EC 2.7.1.48
   2 H(+) + CMP + dGDP <=> cytidine + dGTP(3-)  (intracellular)
   Genes: UKL3 [AT1G55810] or UKL2 [AT3G27190] or UKL5 [AT3G27440] or UKL4 [AT4G26510] or UK/UPRT1 [AT5G40870]
   KEGG R02091

37. dTTP:cytidine 5'-phosphotransferase (MNXR59319_i), EC 2.7.1.48
   2 H(+) + dTDP + CMP <=> cytidine + dTTP(3-)  (intracellular)
   Genes: UKL3 [AT1G55810] or UKL2 [AT3G27190] or UKL5 [AT3G27440] or UKL4 [AT4G26510] or UK/UPRT1 [AT5G40870]
   KEGG R02096

38. dUTP:cytidine 5'-phosphotransferase (MNXR59360_i), EC 2.7.1.48
   2 H(+) + CMP + dUDP <=> cytidine + dUTP(3-)  (intracellular)
   Genes: UKL3 [AT1G55810] or UKL2 [AT3G27190] or UKL5 [AT3G27440] or UKL4 [AT4G26510] or UK/UPRT1 [AT5G40870]
   KEGG R02372

39. Cytidine-5'-monophosphate phosphohydrolase (MNXR3877_i), EC 3.1.3.1, 3.1.3.2, 3.1.3.5
   H2O + CMP <=> cytidine + phosphate  (intracellular)
   Genes: AT1G72880 or AT2G38680 or AT4G14930
   KEGG R00511

40. dUTP:uridine 5'-phosphotransferase (MNXR59355_i), EC 2.7.1.48
   2 H(+) + dUDP + UMP(2-) <=> uridine + dUTP(3-)  (intracellular)
   Genes: UKL3 [AT1G55810] or UKL2 [AT3G27190] or UKL5 [AT3G27440] or UKL4 [AT4G26510] or UK/UPRT1 [AT5G40870]
   KEGG R02332

41. ATP:dUDP phosphotransferase (MNXR55763_i), EC 2.7.4.6
   H(+) + ATP + dUDP <=> dUTP(3-) + ADP  (intracellular)
   Genes: AT1G17410 or NDPK1 [AT4G09320] or NDPK3 [AT4G11010] or AT4G23900 or NDPK2 [AT5G63310]
   KEGG R02331

42. dATP:uridine 5'-phosphotransferase (MNXR59266_i), EC 2.7.1.48
   H(+) + dADP + UMP(2-) <=> dATP + uridine  (intracellular)
   Genes: UKL3 [AT1G55810] or UKL2 [AT3G27190] or UKL5 [AT3G27440] or UKL4 [AT4G26510] or UK/UPRT1 [AT5G40870]
   KEGG R01549

43. dGTP:uridine 5'-phosphotransferase (MNXR59295_i), EC 2.7.1.48
   2 H(+) + dGDP + UMP(2-) <=> uridine + dGTP(3-)  (intracellular)
   Genes: UKL3 [AT1G55810] or UKL2 [AT3G27190] or UKL5 [AT3G27440] or UKL4 [AT4G26510] or UK/UPRT1 [AT5G40870]
   KEGG R01880

44. dTTP:uridine 5'-phosphotransferase (MNXR59320_i), EC 2.7.1.48
   2 H(+) + dTDP + UMP(2-) <=> uridine + dTTP(3-)  (intracellular)
   Genes: UKL3 [AT1G55810] or UKL2 [AT3G27190] or UKL5 [AT3G27440] or UKL4 [AT4G26510] or UK/UPRT1 [AT5G40870]
   KEGG R02097

45. deoxythymidine triphosphate:DNA deoxynucleotidyltransferase (DNA-directed) (MNXR14585_i), EC 2.7.7.7
   diphosphate(3-) + DNA <=> dTTP(3-) + DNA  (intracellular)
   Genes: TIL1 [AT1G08260] or POLD4 [AT1G09815] or POLGAMMA2 [AT1G50840] or EMB2813 [AT1G67320] or POLA2 [AT1G67630] or POLD3 [AT1G78650] or TIL2 [AT2G27120] or NF-YB11 [AT2G27470] or POLD2 [AT2G42120] or POLGAMMA1 [AT3G20540] or DPB2 [AT5G22110] or POLA3 [AT5G41880] or AT5G63960 or ICU2 [AT5G67100] or REV3 [AT1G67500]
   KEGG R00378

46. ATP:dTDP phosphotransferase (MNXR55761_i), EC 2.7.4.6
   H(+) + dTDP + ATP <=> dTTP(3-) + ADP  (intracellular)
   Genes: AT1G17410 or NDPK1 [AT4G09320] or NDPK3 [AT4G11010] or AT4G23900 or NDPK2 [AT5G63310]
   KEGG R02093

47. dTTP nucleotidohydrolase (MNXR55791_i), EC 3.6.1.15, 3.6.1.39, 3.6.1.5
   H2O + dTTP(3-) <=> H(+) + dTDP + phosphate  (intracellular)
   Genes: AT1G14230 or AT1G14240 or AT1G14250 or AT2G02970 or APY1 [AT3G04080] or APY2 [AT5G18280]
   KEGG R02095

48. Uridine 5'-monophosphate phosphohydrolase (MNXR3875_i), EC 3.1.3.1, 3.1.3.2, 3.1.3.25, 3.1.3.31, 3.1.3.5, 3.1.4.16
   H2O + UMP(2-) <=> uridine + phosphate  (intracellular)
   Genes: AT1G72880 or AT2G38680 or AT4G14930
   KEGG R00963

49. Uridine ribohydrolase (MNXR56627_i), EC 3.2.2.3
   H2O + uridine <=> uracil + beta-D-ribose  (intracellular)
   Genes: URH1 [AT2G36310]
   KEGG R01080

50. 5,6-Dihydrouracil:NADP+ oxidoreductase (MNXR1810_i), EC 1.3.1.1, 1.3.1.2
   H(+) + uracil + NADPH <=> NADP(+) + 5,6-dihydrouracil  (intracellular)
   Genes: PYD1 [AT3G17810]
   KEGG R00978

51. 5,6-Dihydrouracil amidohydrolase (MNXR1580_i), EC 3.5.2.2
   H2O + 5,6-dihydrouracil <=> H(+) + N-carbamoyl-beta-alaninate  (intracellular)
   Genes: PYD2 [AT5G12200]
   KEGG R02269

52. 5,6-Dihydrouracil:NAD+ oxidoreductase (MNXR5810_i), EC 1.3.1.1
   H(+) + NADH(2-) + uracil <=> 5,6-dihydrouracil + NAD(+)  (intracellular)
   Genes: PYD1 [AT3G17810]
   KEGG R00977

53. (S)-dihydroorotate:NAD+ oxidoreductase (MNXR5700_i), EC 1.3.1.14, 1.3.3.2, 1.3.99.11
   H(+) + NADH(2-) + orotate <=> (S)-dihydroorotate + NAD(+)  (intracellular)
   Genes: PYRD [AT5G23300]
   KEGG R01869

54. (S)-dihydroorotate amidohydrolase (MNXR1576_i), EC 3.5.2.3
   H2O + (S)-dihydroorotate <=> H(+) + N-carbamoyl-L-aspartate(2-)  (intracellular)
   Genes: PYR4 [AT4G22930]
   KEGG R01993

55. carbamoyl-phosphate:L-aspartate carbamoyltransferase (MNXR856_i), EC 2.1.3.2
   H(+) + N-carbamoyl-L-aspartate(2-) + phosphate <=> carbamoyl phosphate(2-) + L-aspartate(1-)  (intracellular)
   Genes: PYRB [AT3G20330]
   KEGG R01397

56. hydrogen-carbonate:L-glutamine amido-ligase (ADP-forming, carbamate-phosphorylating) (MNXR33037_i), EC 6.3.5.5
   H2O + 2 ATP + L-glutamine zwitterion + bicarbonate <=> 2 H(+) + carbamoyl phosphate(2-) + 2 ADP + L-glutamate + phosphate  (intracellular)
   Genes: CARB [AT1G29900] or CARA [AT3G27740]
   KEGG R00575

57. UTP:L-glutamine amido-ligase (ADP-forming) (MNXR32700_i), EC 6.3.4.2
   2 H(+) + CTP(3-) + ADP + L-glutamate + phosphate <=> UTP (3-) + H2O + ATP + L-glutamine zwitterion  (intracellular)
   Genes: AT1G30820 or AT2G34890 or emb2742 [AT3G12670] or AT4G02120 or AT4G20320
   KEGG R00573

58. ATP:UDP phosphotransferase (MNXR55759_i), EC 2.7.4.6
   H(+) + UDP + ATP <=> UTP (3-) + ADP  (intracellular)
   Genes: AT1G17410 or NDPK1 [AT4G09320] or NDPK3 [AT4G11010] or AT4G23900 or NDPK2 [AT5G63310]
   KEGG R00156

59. UTP phosphohydrolase (MNXR55756_i), EC 3.1.3.31, 3.1.3.8, 3.6.1.15, 3.6.1.28, 3.6.1.3, 3.6.1.39, 3.6.1.5, 3.6.1.6, 3.6.1.9, 3.6.3.44, 3.6.4.1, 3.6.4.12, 3.6.4.13, 3.6.4.2, 3.6.4.8, 3.6.4.9
   H(+) + H(+) + UDP + phosphate <=> UTP (3-) + H2O  (intracellular)
   Genes: AT1G14230 or AT1G14240 or AT1G14250 or AT2G02970 or APY1 [AT3G04080] or APY2 [AT5G18280]
   KEGG R00159

60. Uridine triphosphate pyrophosphohydrolase (MNXR3903_i), EC 3.1.3.31, 3.1.4.1, 3.6.1.19, 3.6.1.23, 3.6.1.8, 3.6.1.9
   H(+) + diphosphate(3-) + UMP(2-) <=> UTP (3-) + H2O  (intracellular)
   Genes: AT4G13720
   KEGG R00662

61. (S)-dihydroorotate:quinone oxidoreductase (MNXR59294_i), EC 1.3.5.2
   orotate + a quinol <=> a quinone + (S)-dihydroorotate  (intracellular)
   Genes: PYRD [AT5G23300]
   KEGG R01868

62. (S)-dihydroorotate:fumarate oxidoreductase (MNXR9364_i), EC 1.3.98.1
   orotate + succinate(2-) <=> (S)-dihydroorotate + fumarate(2-)  (intracellular)
   Genes: PYRD [AT5G23300]
   KEGG R01867

63. 5,6-Dihydrothymine:NAD+ oxidoreductase (MNXR9422_i), EC 1.3.1.1
   H(+) + NADH(2-) + thymine <=> 5,6-dihydrothymine + NAD(+)  (intracellular)
   Genes: PYD1 [AT3G17810]
   KEGG R01414

64. 5,6-Dihydrothymine:NADP+ oxidoreductase (MNXR1811_i), EC 1.3.1.2
   H(+) + thymine + NADPH <=> NADP(+) + 5,6-dihydrothymine  (intracellular)
   Genes: PYD1 [AT3G17810]
   KEGG R01415

65. 5,6-Dihydrothymine amidohydrolase (MNXR55230_i), EC 3.5.2.2
   H2O + 5,6-dihydrothymine <=> H(+) + 3-ureido-isobutyrate  (intracellular)
   Genes: PYD2 [AT5G12200]
   KEGG R03055

66. NADPH:oxidized-thioredoxin oxidoreductase (MNXR5117_i), EC 1.6.4.5, 1.8.1.9
   H(+) + thioredoxin disulfide + NADPH <=> thioredoxin + NADP(+)  (intracellular)
   Genes: NTRA [AT2G17420] or NTRC [AT2G41680] or NTRB [AT4G35460]
   KEGG R02016

67. 2'-Deoxyuridine 5'-diphosphate:oxidized-thioredoxin 2'-oxidoreductase (MNXR55892_i), EC 1.17.4.1
   thioredoxin + UDP <=> thioredoxin disulfide + H2O + dUDP  (intracellular)
   Genes: RNR1 [AT2G21790] or RNR2A [AT3G23580] or TSO2 [AT3G27060]
   KEGG R02018

68. 2'-Deoxycytidine diphosphate:oxidized-thioredoxin 2'-oxidoreductase (MNXR55890_i), EC 1.17.4.1
   thioredoxin + CDP <=> thioredoxin disulfide + H2O + dCDP  (intracellular)
   Genes: RNR1 [AT2G21790] or RNR2A [AT3G23580] or TSO2 [AT3G27060]
   KEGG R02024

69. ATP:dCDP phosphotransferase (MNXR55764_i), EC 2.7.4.6
   H(+) + ATP + dCDP <=> dCTP(3-) + ADP  (intracellular)
   Genes: AT1G17410 or NDPK1 [AT4G09320] or NDPK3 [AT4G11010] or AT4G23900 or NDPK2 [AT5G63310]
   KEGG R02326

70. ATP:dCMP phosphotransferase (MNXR55188_i), EC 2.7.4.14, 2.7.4.25, 2.7.4.-
   dCDP + ADP <=> dCMP(2-) + ATP  (intracellular)
   Genes: AT3G60180 or AT4G25280 or PYR6 [AT5G26667]
   KEGG R01665

71. 2'-Deoxycytidine 5'-monophosphate phosphohydrolase (MNXR3876_i), EC 3.1.3.-, 3.1.3.5
   H2O + dCMP(2-) <=> 2'-deoxycytidine + phosphate  (intracellular)
   Genes: AT1G72880 or AT2G38680 or AT4G14930
   KEGG R01664

72. dCDP nucleotidohydrolase (MNXR55753_i), EC 3.6.1.12, 3.6.1.15, 3.6.1.19, 3.6.1.6, 3.6.1.9
   H2O + dCDP <=> H(+) + dCMP(2-) + phosphate  (intracellular)
   Genes: AT3G60180 or AT4G25280 or PYR6 [AT5G26667]
   KEGG R01667

73. uracil hydro-lyase (adding D-ribose 5-phosphate;pseudouridine-5'-phosphate-forming) (MNXR56054_i), EC 3.2.-.-, 4.2.1.70
   H2O + pseudouridine 5'-phosphate(2-) <=> uracil + D-ribose 5-phosphate  (intracellular)
   Genes: AT1G50510
   KEGG R01055

74. CTP phosphohydrolase (MNXR55788_i), EC 3.1.3.2, 3.1.3.8, 3.1.4.16, 3.1.4.37, 3.6.1.15, 3.6.1.28, 3.6.1.3, 3.6.1.5, 3.6.1.6, 3.6.1.9, 3.6.3.44, 3.6.4.1, 3.6.4.12, 3.6.4.13, 3.6.4.2, 3.6.4.8, 3.6.4.9
   H2O + CTP(3-) <=> H(+) + CDP + phosphate  (intracellular)
   Genes: AT1G14230 or AT1G14240 or AT1G14250 or AT2G02970 or APY1 [AT3G04080] or APY2 [AT5G18280]
   KEGG R00569

75. ATP:CDP phosphotransferase (MNXR55760_i), EC 2.7.4.3, 2.7.4.6
   H(+) + CDP + ATP <=> CTP(3-) + ADP  (intracellular)
   Genes: AT1G17410 or NDPK1 [AT4G09320] or NDPK3 [AT4G11010] or AT4G23900 or NDPK2 [AT5G63310]
   KEGG R00570

76. CDP phosphohydrolase (MNXR59079_i), EC 3.1.3.2, 3.1.3.31, 3.1.4.16, 3.1.4.37, 3.6.1.15, 3.6.1.5, 3.6.1.6, 3.6.1.9, 3.6.4.9
   H2O + CDP <=> H(+) + CMP + phosphate  (intracellular)
   Genes: AT1G14230 or AT1G14240 or AT1G14250 or AT2G02970 or APY1 [AT3G04080] or APY2 [AT5G18280]
   KEGG R00514

77. ATP:CMP phosphotransferase (MNXR55182_i), EC 2.7.4.14, 2.7.4.25, 2.7.4.3
   CDP + ADP <=> ATP + CMP  (intracellular)
   Genes: AT3G60180 or AT4G25280 or PYR6 [AT5G26667]
   KEGG R00512

Genes: RNR1, RNR2A, TSO2, AT3G18680, AT3G60180, AT4G25280, PYR6, CARB, CARA, PYRB, PYR4, AT3G54470, RIF10, AT5G14580, AT1G01210, AT1G06790, NRPB10, NRPA2, AT1G53690, NRPB8A, RPAC43, ATRPAC42, AT1G61700, NRPB6B, NRPE3B, NRPB3, RPC14, RPB5D, AT3G13940, NRPB9A, NRPB5, AT3G25940, AT3G49000, NRPB11, RPB5E, NRPE5, NRPA1, NRPB8B, AT4G01590, AT4G07950, NRPD4, NRPB9B, NRPB2, AT4G25180, NRPB1, AT5G09380, NRPB4, AT5G23710, NRPB12, NRPC2, AT5G49530, NRPB6A, RPB5C, NRPB7, NRPC1, rpoC2, rpoC1, rpoB, rpoA, AT1G17410, NDPK1, NDPK3, AT4G23900, NDPK2, AT1G30820, AT2G34890, emb2742, AT4G02120, AT4G20320, AT1G14230, AT1G14240, AT1G14250, AT2G02970, APY1, APY2, UPP, UKL3, UKL2, UKL5, UKL4, UK/UPRT1, AT1G72880, AT2G38680, AT4G14930, URH1, PYD1, PYD2, BETA-UP, CDA1, NTRA, NTRC, NTRB, TIL1, POLD4, POLGAMMA2, EMB2813, POLA2, POLD3, TIL2, NF-YB11, POLD2, POLGAMMA1, DPB2, POLA3, AT5G63960, ICU2, REV3, AT3G48540, DUT1, AT4G13720, ZEU1, TK1a, TK1b, THY-1, THY-2, PYRD, AT1G50510